Organism: Opisthorchis felineus. Proteins placed by automatic annotation (unreviewed entries).

Other members. Genes: CRM22_007796 (A0A4S2LE67), CRM22_005643 (A0A4S2LRJ2), CRM22_004036 (A0A4S2M4E3)

Pathway: phosphatidylethanolamine biosynthesis (phospholipid metabolism) in Opisthorchis felineus.
